Organism: Solanum melongena
Source: PlantRegMap (part 2 of 3)
Method: promoter scan with the factor's binding motif, no further support

Genes with the motif in their promoter, continued:
Sme2.5_02122.1_g00011.1, Sme2.5_02128.1_g00002.1, Sme2.5_02131.1_g00007.1, Sme2.5_02132.1_g00007.1, Sme2.5_02132.1_g00009.1, Sme2.5_02138.1_g00004.1, Sme2.5_02138.1_g00007.1, Sme2.5_02141.1_g00001.1, Sme2.5_02141.1_g00004.1, Sme2.5_02148.1_g00002.1, Sme2.5_02148.1_g00004.1, Sme2.5_02148.1_g00009.1, Sme2.5_02151.1_g00001.1, Sme2.5_02156.1_g00003.1, Sme2.5_02156.1_g00005.1, Sme2.5_02157.1_g00006.1, Sme2.5_02165.1_g00008.1, Sme2.5_02172.1_g00008.1, Sme2.5_02185.1_g00010.1, Sme2.5_02192.1_g00002.1, Sme2.5_02192.1_g00004.1, Sme2.5_02192.1_g00009.1, Sme2.5_02194.1_g00005.1, Sme2.5_02198.1_g00007.1, Sme2.5_02200.1_g00001.1,
Sme2.5_02223.1_g00004.1, Sme2.5_02225.1_g00002.1, Sme2.5_02229.1_g00004.1, Sme2.5_02229.1_g00005.1, Sme2.5_02233.1_g00009.1, Sme2.5_02233.1_g00011.1, Sme2.5_02233.1_g00012.1, Sme2.5_02239.1_g00002.1, Sme2.5_02239.1_g00003.1, Sme2.5_02240.1_g00003.1, Sme2.5_02243.1_g00009.1, Sme2.5_02265.1_g00007.1, Sme2.5_02267.1_g00001.1, Sme2.5_02267.1_g00002.1, Sme2.5_02267.1_g00009.1, Sme2.5_02269.1_g00006.1, Sme2.5_02273.1_g00009.1, Sme2.5_02276.1_g00004.1, Sme2.5_02283.1_g00002.1, Sme2.5_02284.1_g00005.1, Sme2.5_02284.1_g00006.1, Sme2.5_02284.1_g00007.1, Sme2.5_02284.1_g00014.1, Sme2.5_02285.1_g00001.1, Sme2.5_02289.1_g00008.1,
Sme2.5_02290.1_g00002.1, Sme2.5_02290.1_g00003.1, Sme2.5_02290.1_g00005.1, Sme2.5_02292.1_g00010.1, Sme2.5_02301.1_g00006.1, Sme2.5_02305.1_g00010.1, Sme2.5_02308.1_g00008.1, Sme2.5_02310.1_g00001.1, Sme2.5_02311.1_g00005.1, Sme2.5_02315.1_g00005.1, Sme2.5_02316.1_g00003.1, Sme2.5_02318.1_g00005.1, Sme2.5_02318.1_g00006.1, Sme2.5_02319.1_g00007.1, Sme2.5_02319.1_g00008.1, Sme2.5_02319.1_g00009.1, Sme2.5_02333.1_g00002.1, Sme2.5_02335.1_g00006.1, Sme2.5_02336.1_g00003.1, Sme2.5_02341.1_g00004.1, Sme2.5_02342.1_g00007.1, Sme2.5_02344.1_g00007.1, Sme2.5_02346.1_g00003.1, Sme2.5_02358.1_g00008.1, Sme2.5_02366.1_g00002.1,
Sme2.5_02368.1_g00005.1, Sme2.5_02377.1_g00009.1, Sme2.5_02386.1_g00003.1, Sme2.5_02387.1_g00004.1, Sme2.5_02391.1_g00003.1, Sme2.5_02393.1_g00004.1, Sme2.5_02394.1_g00004.1, Sme2.5_02398.1_g00004.1, Sme2.5_02398.1_g00009.1, Sme2.5_02398.1_g00011.1, Sme2.5_02401.1_g00004.1, Sme2.5_02401.1_g00006.1, Sme2.5_02404.1_g00002.1, Sme2.5_02405.1_g00001.1, Sme2.5_02409.1_g00001.1, Sme2.5_02415.1_g00007.1, Sme2.5_02416.1_g00004.1, Sme2.5_02418.1_g00014.1, Sme2.5_02432.1_g00009.1, Sme2.5_02432.1_g00011.1, Sme2.5_02433.1_g00011.1, Sme2.5_02437.1_g00003.1, Sme2.5_02437.1_g00011.1, Sme2.5_02445.1_g00007.1, Sme2.5_02447.1_g00008.1,
Sme2.5_02450.1_g00002.1, Sme2.5_02450.1_g00003.1, Sme2.5_02454.1_g00006.1, Sme2.5_02456.1_g00010.1, Sme2.5_02457.1_g00001.1, Sme2.5_02457.1_g00002.1, Sme2.5_02470.1_g00007.1, Sme2.5_02471.1_g00007.1, Sme2.5_02472.1_g00010.1, Sme2.5_02478.1_g00003.1, Sme2.5_02481.1_g00008.1, Sme2.5_02487.1_g00001.1, Sme2.5_02488.1_g00004.1, Sme2.5_02499.1_g00003.1, Sme2.5_02503.1_g00002.1, Sme2.5_02503.1_g00008.1, Sme2.5_02509.1_g00004.1, Sme2.5_02513.1_g00004.1, Sme2.5_02513.1_g00005.1, Sme2.5_02517.1_g00009.1, Sme2.5_02517.1_g00010.1, Sme2.5_02519.1_g00002.1, Sme2.5_02522.1_g00004.1, Sme2.5_02522.1_g00005.1, Sme2.5_02524.1_g00006.1,
Sme2.5_02526.1_g00003.1, Sme2.5_02530.1_g00010.1, Sme2.5_02533.1_g00003.1, Sme2.5_02533.1_g00004.1, Sme2.5_02533.1_g00012.1, Sme2.5_02536.1_g00012.1, Sme2.5_02536.1_g00013.1, Sme2.5_02539.1_g00002.1, Sme2.5_02550.1_g00002.1, Sme2.5_02561.1_g00009.1, Sme2.5_02567.1_g00007.1, Sme2.5_02577.1_g00005.1, Sme2.5_02577.1_g00008.1, Sme2.5_02589.1_g00003.1, Sme2.5_02599.1_g00009.1, Sme2.5_02609.1_g00005.1, Sme2.5_02611.1_g00005.1, Sme2.5_02612.1_g00001.1, Sme2.5_02612.1_g00006.1, Sme2.5_02615.1_g00001.1, Sme2.5_02618.1_g00004.1, Sme2.5_02619.1_g00003.1, Sme2.5_02626.1_g00002.1, Sme2.5_02642.1_g00007.1, Sme2.5_02654.1_g00002.1,
Sme2.5_02659.1_g00003.1, Sme2.5_02661.1_g00006.1, Sme2.5_02673.1_g00007.1, Sme2.5_02677.1_g00013.1, Sme2.5_02680.1_g00004.1, Sme2.5_02691.1_g00007.1, Sme2.5_02694.1_g00003.1, Sme2.5_02695.1_g00001.1, Sme2.5_02700.1_g00005.1, Sme2.5_02707.1_g00009.1, Sme2.5_02708.1_g00010.1, Sme2.5_02709.1_g00009.1, Sme2.5_02712.1_g00005.1, Sme2.5_02713.1_g00007.1, Sme2.5_02713.1_g00008.1, Sme2.5_02720.1_g00003.1, Sme2.5_02720.1_g00005.1, Sme2.5_02721.1_g00002.1, Sme2.5_02724.1_g00004.1, Sme2.5_02726.1_g00007.1, Sme2.5_02730.1_g00002.1, Sme2.5_02734.1_g00001.1, Sme2.5_02734.1_g00002.1, Sme2.5_02735.1_g00006.1, Sme2.5_02736.1_g00004.1,
Sme2.5_02745.1_g00001.1, Sme2.5_02745.1_g00006.1, Sme2.5_02752.1_g00002.1, Sme2.5_02758.1_g00010.1, Sme2.5_02758.1_g00011.1, Sme2.5_02760.1_g00006.1, Sme2.5_02761.1_g00001.1, Sme2.5_02762.1_g00002.1, Sme2.5_02762.1_g00003.1, Sme2.5_02771.1_g00009.1, Sme2.5_02780.1_g00003.1, Sme2.5_02788.1_g00003.1, Sme2.5_02791.1_g00003.1, Sme2.5_02791.1_g00004.1, Sme2.5_02810.1_g00005.1, Sme2.5_02817.1_g00006.1, Sme2.5_02831.1_g00011.1, Sme2.5_02833.1_g00012.1, Sme2.5_02834.1_g00003.1, Sme2.5_02837.1_g00010.1, Sme2.5_02837.1_g00011.1, Sme2.5_02845.1_g00008.1, Sme2.5_02845.1_g00009.1, Sme2.5_02845.1_g00011.1, Sme2.5_02845.1_g00012.1,
Sme2.5_02845.1_g00013.1, Sme2.5_02845.1_g00014.1, Sme2.5_02850.1_g00002.1, Sme2.5_02852.1_g00004.1, Sme2.5_02855.1_g00001.1, Sme2.5_02856.1_g00004.1, Sme2.5_02857.1_g00004.1, Sme2.5_02876.1_g00004.1, Sme2.5_02876.1_g00008.1, Sme2.5_02876.1_g00009.1, Sme2.5_02884.1_g00004.1, Sme2.5_02888.1_g00001.1, Sme2.5_02891.1_g00002.1, Sme2.5_02891.1_g00003.1, Sme2.5_02898.1_g00006.1, Sme2.5_02903.1_g00003.1, Sme2.5_02913.1_g00004.1, Sme2.5_02925.1_g00004.1, Sme2.5_02926.1_g00003.1, Sme2.5_02932.1_g00005.1, Sme2.5_02936.1_g00003.1, Sme2.5_02938.1_g00009.1, Sme2.5_02946.1_g00003.1, Sme2.5_02948.1_g00007.1, Sme2.5_02948.1_g00009.1,
Sme2.5_02952.1_g00002.1, Sme2.5_02953.1_g00004.1, Sme2.5_02960.1_g00002.1, Sme2.5_02979.1_g00003.1, Sme2.5_02980.1_g00004.1, Sme2.5_02980.1_g00006.1, Sme2.5_02984.1_g00001.1, Sme2.5_02985.1_g00005.1, Sme2.5_02986.1_g00006.1, Sme2.5_02995.1_g00001.1, Sme2.5_02995.1_g00002.1, Sme2.5_02995.1_g00004.1, Sme2.5_03012.1_g00006.1, Sme2.5_03018.1_g00002.1, Sme2.5_03019.1_g00004.1, Sme2.5_03022.1_g00002.1, Sme2.5_03029.1_g00002.1, Sme2.5_03037.1_g00006.1, Sme2.5_03039.1_g00007.1, Sme2.5_03047.1_g00005.1, Sme2.5_03051.1_g00003.1, Sme2.5_03053.1_g00005.1, Sme2.5_03053.1_g00007.1, Sme2.5_03057.1_g00008.1, Sme2.5_03066.1_g00001.1,
Sme2.5_03071.1_g00007.1, Sme2.5_03071.1_g00008.1, Sme2.5_03071.1_g00010.1, Sme2.5_03071.1_g00011.1, Sme2.5_03073.1_g00008.1, Sme2.5_03077.1_g00005.1, Sme2.5_03084.1_g00002.1, Sme2.5_03087.1_g00002.1, Sme2.5_03091.1_g00004.1, Sme2.5_03100.1_g00001.1, Sme2.5_03118.1_g00002.1, Sme2.5_03121.1_g00005.1, Sme2.5_03123.1_g00004.1, Sme2.5_03127.1_g00001.1, Sme2.5_03129.1_g00003.1, Sme2.5_03132.1_g00002.1, Sme2.5_03134.1_g00001.1, Sme2.5_03136.1_g00002.1, Sme2.5_03136.1_g00007.1, Sme2.5_03139.1_g00001.1, Sme2.5_03141.1_g00013.1, Sme2.5_03147.1_g00002.1, Sme2.5_03148.1_g00006.1, Sme2.5_03150.1_g00004.1, Sme2.5_03157.1_g00004.1,
Sme2.5_03157.1_g00005.1, Sme2.5_03157.1_g00006.1, Sme2.5_03157.1_g00007.1, Sme2.5_03157.1_g00008.1, Sme2.5_03157.1_g00009.1, Sme2.5_03157.1_g00010.1, Sme2.5_03159.1_g00002.1, Sme2.5_03163.1_g00002.1, Sme2.5_03163.1_g00003.1, Sme2.5_03167.1_g00002.1, Sme2.5_03170.1_g00004.1, Sme2.5_03178.1_g00002.1, Sme2.5_03178.1_g00003.1, Sme2.5_03184.1_g00001.1, Sme2.5_03190.1_g00004.1, Sme2.5_03197.1_g00007.1, Sme2.5_03209.1_g00007.1, Sme2.5_03213.1_g00009.1, Sme2.5_03218.1_g00006.1, Sme2.5_03222.1_g00001.1, Sme2.5_03222.1_g00002.1, Sme2.5_03224.1_g00001.1, Sme2.5_03226.1_g00007.1, Sme2.5_03228.1_g00003.1, Sme2.5_03229.1_g00003.1,
Sme2.5_03239.1_g00006.1, Sme2.5_03242.1_g00011.1, Sme2.5_03244.1_g00008.1, Sme2.5_03244.1_g00009.1, Sme2.5_03245.1_g00002.1, Sme2.5_03248.1_g00003.1, Sme2.5_03250.1_g00002.1, Sme2.5_03265.1_g00001.1, Sme2.5_03265.1_g00004.1, Sme2.5_03271.1_g00002.1, Sme2.5_03280.1_g00001.1, Sme2.5_03292.1_g00003.1, Sme2.5_03293.1_g00007.1, Sme2.5_03299.1_g00005.1, Sme2.5_03301.1_g00001.1, Sme2.5_03309.1_g00002.1, Sme2.5_03318.1_g00006.1, Sme2.5_03325.1_g00003.1, Sme2.5_03329.1_g00006.1, Sme2.5_03351.1_g00002.1, Sme2.5_03357.1_g00003.1, Sme2.5_03359.1_g00004.1, Sme2.5_03368.1_g00003.1, Sme2.5_03376.1_g00002.1, Sme2.5_03379.1_g00002.1,
Sme2.5_03381.1_g00003.1, Sme2.5_03383.1_g00004.1, Sme2.5_03394.1_g00001.1, Sme2.5_03396.1_g00002.1, Sme2.5_03397.1_g00005.1, Sme2.5_03406.1_g00006.1, Sme2.5_03407.1_g00006.1, Sme2.5_03411.1_g00004.1, Sme2.5_03411.1_g00007.1, Sme2.5_03412.1_g00002.1, Sme2.5_03412.1_g00003.1, Sme2.5_03412.1_g00007.1, Sme2.5_03412.1_g00009.1, Sme2.5_03422.1_g00008.1, Sme2.5_03424.1_g00006.1, Sme2.5_03425.1_g00007.1, Sme2.5_03426.1_g00008.1, Sme2.5_03432.1_g00007.1, Sme2.5_03436.1_g00004.1, Sme2.5_03438.1_g00002.1, Sme2.5_03455.1_g00003.1, Sme2.5_03460.1_g00004.1, Sme2.5_03462.1_g00002.1, Sme2.5_03463.1_g00012.1, Sme2.5_03463.1_g00013.1,
Sme2.5_03469.1_g00002.1, Sme2.5_03474.1_g00007.1, Sme2.5_03480.1_g00002.1, Sme2.5_03481.1_g00002.1, Sme2.5_03491.1_g00008.1, Sme2.5_03493.1_g00007.1, Sme2.5_03517.1_g00007.1, Sme2.5_03528.1_g00004.1, Sme2.5_03529.1_g00011.1, Sme2.5_03554.1_g00001.1, Sme2.5_03557.1_g00001.1, Sme2.5_03559.1_g00003.1, Sme2.5_03561.1_g00001.1, Sme2.5_03572.1_g00001.1, Sme2.5_03572.1_g00003.1, Sme2.5_03576.1_g00007.1, Sme2.5_03583.1_g00009.1, Sme2.5_03609.1_g00002.1, Sme2.5_03611.1_g00001.1, Sme2.5_03615.1_g00005.1, Sme2.5_03635.1_g00006.1, Sme2.5_03645.1_g00002.1, Sme2.5_03668.1_g00005.1, Sme2.5_03671.1_g00002.1, Sme2.5_03678.1_g00014.1,
Sme2.5_03678.1_g00015.1, Sme2.5_03678.1_g00016.1, Sme2.5_03689.1_g00003.1, Sme2.5_03689.1_g00006.1, Sme2.5_03694.1_g00005.1, Sme2.5_03697.1_g00001.1, Sme2.5_03699.1_g00003.1, Sme2.5_03703.1_g00005.1, Sme2.5_03706.1_g00010.1, Sme2.5_03707.1_g00008.1, Sme2.5_03713.1_g00003.1, Sme2.5_03719.1_g00001.1, Sme2.5_03722.1_g00009.1, Sme2.5_03742.1_g00001.1, Sme2.5_03749.1_g00011.1, Sme2.5_03753.1_g00007.1, Sme2.5_03755.1_g00005.1, Sme2.5_03762.1_g00002.1, Sme2.5_03768.1_g00005.1, Sme2.5_03768.1_g00006.1, Sme2.5_03768.1_g00009.1, Sme2.5_03773.1_g00005.1, Sme2.5_03773.1_g00010.1, Sme2.5_03788.1_g00004.1, Sme2.5_03792.1_g00003.1,
Sme2.5_03798.1_g00002.1, Sme2.5_03802.1_g00005.1, Sme2.5_03819.1_g00002.1, Sme2.5_03827.1_g00002.1, Sme2.5_03838.1_g00004.1, Sme2.5_03839.1_g00002.1, Sme2.5_03842.1_g00004.1, Sme2.5_03842.1_g00005.1, Sme2.5_03843.1_g00001.1, Sme2.5_03843.1_g00006.1, Sme2.5_03855.1_g00001.1, Sme2.5_03871.1_g00005.1, Sme2.5_03877.1_g00004.1, Sme2.5_03877.1_g00007.1, Sme2.5_03879.1_g00004.1, Sme2.5_03882.1_g00003.1, Sme2.5_03884.1_g00001.1, Sme2.5_03884.1_g00003.1, Sme2.5_03888.1_g00005.1, Sme2.5_03908.1_g00002.1, Sme2.5_03915.1_g00004.1, Sme2.5_03922.1_g00003.1, Sme2.5_03925.1_g00002.1, Sme2.5_03931.1_g00004.1, Sme2.5_03933.1_g00004.1,
Sme2.5_03935.1_g00004.1, Sme2.5_03947.1_g00002.1, Sme2.5_03955.1_g00001.1, Sme2.5_03955.1_g00002.1, Sme2.5_03955.1_g00005.1, Sme2.5_03972.1_g00002.1, Sme2.5_03995.1_g00001.1, Sme2.5_03995.1_g00006.1, Sme2.5_03996.1_g00006.1, Sme2.5_03997.1_g00001.1, Sme2.5_03997.1_g00003.1, Sme2.5_03997.1_g00008.1, Sme2.5_03999.1_g00005.1, Sme2.5_04011.1_g00001.1, Sme2.5_04022.1_g00003.1, Sme2.5_04035.1_g00004.1, Sme2.5_04043.1_g00003.1, Sme2.5_04047.1_g00002.1, Sme2.5_04048.1_g00006.1, Sme2.5_04052.1_g00007.1, Sme2.5_04058.1_g00003.1, Sme2.5_04060.1_g00005.1, Sme2.5_04064.1_g00005.1, Sme2.5_04068.1_g00002.1, Sme2.5_04068.1_g00003.1,
Sme2.5_04069.1_g00008.1, Sme2.5_04070.1_g00002.1, Sme2.5_04084.1_g00001.1, Sme2.5_04084.1_g00004.1, Sme2.5_04084.1_g00005.1, Sme2.5_04097.1_g00001.1, Sme2.5_04099.1_g00003.1, Sme2.5_04099.1_g00006.1, Sme2.5_04102.1_g00010.1, Sme2.5_04104.1_g00005.1, Sme2.5_04106.1_g00007.1, Sme2.5_04114.1_g00001.1, Sme2.5_04116.1_g00001.1, Sme2.5_04122.1_g00002.1, Sme2.5_04124.1_g00006.1, Sme2.5_04125.1_g00001.1, Sme2.5_04145.1_g00001.1, Sme2.5_04146.1_g00005.1, Sme2.5_04148.1_g00002.1, Sme2.5_04153.1_g00001.1, Sme2.5_04181.1_g00002.1, Sme2.5_04181.1_g00004.1, Sme2.5_04183.1_g00006.1, Sme2.5_04185.1_g00004.1, Sme2.5_04191.1_g00004.1,
Sme2.5_04200.1_g00001.1, Sme2.5_04201.1_g00002.1, Sme2.5_04204.1_g00007.1, Sme2.5_04213.1_g00001.1, Sme2.5_04214.1_g00004.1, Sme2.5_04218.1_g00005.1, Sme2.5_04218.1_g00006.1, Sme2.5_04218.1_g00008.1, Sme2.5_04219.1_g00003.1, Sme2.5_04226.1_g00006.1, Sme2.5_04226.1_g00007.1, Sme2.5_04229.1_g00006.1, Sme2.5_04231.1_g00003.1, Sme2.5_04235.1_g00001.1, Sme2.5_04240.1_g00004.1, Sme2.5_04245.1_g00001.1, Sme2.5_04249.1_g00005.1, Sme2.5_04269.1_g00001.1, Sme2.5_04287.1_g00006.1, Sme2.5_04292.1_g00002.1, Sme2.5_04292.1_g00005.1, Sme2.5_04294.1_g00001.1, Sme2.5_04294.1_g00002.1, Sme2.5_04307.1_g00008.1, Sme2.5_04312.1_g00005.1,
Sme2.5_04329.1_g00003.1, Sme2.5_04330.1_g00003.1, Sme2.5_04332.1_g00006.1, Sme2.5_04334.1_g00002.1, Sme2.5_04350.1_g00007.1, Sme2.5_04359.1_g00005.1, Sme2.5_04370.1_g00002.1, Sme2.5_04385.1_g00008.1, Sme2.5_04393.1_g00002.1, Sme2.5_04395.1_g00002.1, Sme2.5_04396.1_g00004.1, Sme2.5_04405.1_g00001.1, Sme2.5_04409.1_g00002.1, Sme2.5_04420.1_g00004.1, Sme2.5_04425.1_g00002.1, Sme2.5_04425.1_g00003.1, Sme2.5_04442.1_g00006.1, Sme2.5_04445.1_g00001.1, Sme2.5_04450.1_g00001.1, Sme2.5_04451.1_g00001.1, Sme2.5_04454.1_g00002.1, Sme2.5_04458.1_g00003.1, Sme2.5_04458.1_g00004.1, Sme2.5_04472.1_g00003.1, Sme2.5_04473.1_g00004.1,
Sme2.5_04484.1_g00001.1, Sme2.5_04486.1_g00004.1, Sme2.5_04495.1_g00004.1, Sme2.5_04498.1_g00004.1, Sme2.5_04527.1_g00003.1, Sme2.5_04530.1_g00004.1, Sme2.5_04532.1_g00003.1, Sme2.5_04543.1_g00002.1, Sme2.5_04550.1_g00005.1, Sme2.5_04552.1_g00003.1, Sme2.5_04560.1_g00006.1, Sme2.5_04579.1_g00001.1, Sme2.5_04581.1_g00009.1, Sme2.5_04585.1_g00004.1, Sme2.5_04593.1_g00006.1, Sme2.5_04594.1_g00002.1, Sme2.5_04614.1_g00005.1, Sme2.5_04615.1_g00004.1, Sme2.5_04620.1_g00006.1, Sme2.5_04646.1_g00002.1, Sme2.5_04655.1_g00005.1, Sme2.5_04663.1_g00001.1, Sme2.5_04671.1_g00001.1, Sme2.5_04697.1_g00006.1, Sme2.5_04700.1_g00002.1,
Sme2.5_04705.1_g00002.1, Sme2.5_04709.1_g00007.1, Sme2.5_04709.1_g00009.1, Sme2.5_04716.1_g00002.1, Sme2.5_04716.1_g00003.1, Sme2.5_04730.1_g00005.1, Sme2.5_04733.1_g00004.1, Sme2.5_04734.1_g00003.1, Sme2.5_04735.1_g00002.1, Sme2.5_04736.1_g00002.1, Sme2.5_04736.1_g00003.1, Sme2.5_04754.1_g00004.1, Sme2.5_04757.1_g00002.1, Sme2.5_04759.1_g00002.1, Sme2.5_04759.1_g00007.1, Sme2.5_04759.1_g00009.1, Sme2.5_04759.1_g00011.1, Sme2.5_04759.1_g00012.1, Sme2.5_04761.1_g00002.1, Sme2.5_04770.1_g00001.1, Sme2.5_04776.1_g00004.1, Sme2.5_04794.1_g00004.1, Sme2.5_04810.1_g00004.1, Sme2.5_04815.1_g00005.1, Sme2.5_04829.1_g00004.1,
Sme2.5_04830.1_g00005.1, Sme2.5_04836.1_g00002.1, Sme2.5_04837.1_g00006.1, Sme2.5_04874.1_g00002.1, Sme2.5_04880.1_g00001.1, Sme2.5_04886.1_g00003.1, Sme2.5_04895.1_g00002.1, Sme2.5_04898.1_g00003.1, Sme2.5_04909.1_g00002.1, Sme2.5_04919.1_g00004.1, Sme2.5_04923.1_g00001.1, Sme2.5_04930.1_g00003.1, Sme2.5_04936.1_g00001.1, Sme2.5_04941.1_g00002.1, Sme2.5_04955.1_g00006.1, Sme2.5_04959.1_g00004.1, Sme2.5_04965.1_g00005.1, Sme2.5_04974.1_g00002.1, Sme2.5_04994.1_g00005.1, Sme2.5_05008.1_g00006.1, Sme2.5_05012.1_g00010.1, Sme2.5_05019.1_g00002.1, Sme2.5_05023.1_g00001.1, Sme2.5_05023.1_g00002.1, Sme2.5_05023.1_g00003.1,
Sme2.5_05023.1_g00004.1, Sme2.5_05027.1_g00002.1, Sme2.5_05028.1_g00006.1, Sme2.5_05030.1_g00008.1, Sme2.5_05036.1_g00005.1, Sme2.5_05040.1_g00001.1, Sme2.5_05047.1_g00002.1, Sme2.5_05052.1_g00001.1, Sme2.5_05052.1_g00002.1, Sme2.5_05062.1_g00006.1, Sme2.5_05072.1_g00003.1, Sme2.5_05072.1_g00004.1, Sme2.5_05078.1_g00003.1, Sme2.5_05103.1_g00004.1, Sme2.5_05111.1_g00004.1, Sme2.5_05114.1_g00001.1, Sme2.5_05119.1_g00006.1, Sme2.5_05129.1_g00003.1, Sme2.5_05144.1_g00004.1, Sme2.5_05162.1_g00007.1, Sme2.5_05178.1_g00003.1, Sme2.5_05185.1_g00003.1, Sme2.5_05185.1_g00004.1, Sme2.5_05188.1_g00003.1, Sme2.5_05199.1_g00004.1,
Sme2.5_05211.1_g00004.1, Sme2.5_05221.1_g00001.1, Sme2.5_05222.1_g00006.1, Sme2.5_05227.1_g00002.1, Sme2.5_05232.1_g00001.1, Sme2.5_05232.1_g00007.1, Sme2.5_05238.1_g00002.1, Sme2.5_05239.1_g00002.1, Sme2.5_05247.1_g00010.1, Sme2.5_05253.1_g00003.1, Sme2.5_05253.1_g00006.1, Sme2.5_05262.1_g00002.1, Sme2.5_05262.1_g00005.1, Sme2.5_05262.1_g00006.1, Sme2.5_05264.1_g00002.1, Sme2.5_05267.1_g00007.1, Sme2.5_05275.1_g00001.1, Sme2.5_05308.1_g00002.1, Sme2.5_05315.1_g00002.1, Sme2.5_05316.1_g00007.1, Sme2.5_05323.1_g00001.1, Sme2.5_05323.1_g00012.1, Sme2.5_05329.1_g00002.1, Sme2.5_05344.1_g00003.1, Sme2.5_05344.1_g00004.1,
Sme2.5_05344.1_g00005.1, Sme2.5_05347.1_g00004.1, Sme2.5_05347.1_g00005.1, Sme2.5_05363.1_g00002.1, Sme2.5_05376.1_g00002.1, Sme2.5_05376.1_g00010.1, Sme2.5_05379.1_g00004.1, Sme2.5_05394.1_g00004.1, Sme2.5_05406.1_g00003.1, Sme2.5_05409.1_g00001.1, Sme2.5_05410.1_g00007.1, Sme2.5_05417.1_g00008.1, Sme2.5_05419.1_g00001.1, Sme2.5_05424.1_g00005.1, Sme2.5_05427.1_g00007.1, Sme2.5_05444.1_g00005.1, Sme2.5_05444.1_g00006.1, Sme2.5_05444.1_g00007.1, Sme2.5_05447.1_g00004.1, Sme2.5_05447.1_g00005.1, Sme2.5_05451.1_g00003.1, Sme2.5_05452.1_g00013.1, Sme2.5_05467.1_g00003.1, Sme2.5_05473.1_g00001.1, Sme2.5_05473.1_g00002.1,
Sme2.5_05482.1_g00002.1, Sme2.5_05482.1_g00004.1, Sme2.5_05487.1_g00003.1, Sme2.5_05494.1_g00005.1, Sme2.5_05496.1_g00002.1, Sme2.5_05553.1_g00002.1, Sme2.5_05566.1_g00010.1, Sme2.5_05572.1_g00002.1, Sme2.5_05574.1_g00005.1, Sme2.5_05577.1_g00001.1, Sme2.5_05581.1_g00001.1, Sme2.5_05588.1_g00005.1, Sme2.5_05592.1_g00004.1, Sme2.5_05592.1_g00005.1, Sme2.5_05592.1_g00006.1, Sme2.5_05593.1_g00001.1, Sme2.5_05594.1_g00002.1, Sme2.5_05594.1_g00003.1, Sme2.5_05600.1_g00001.1, Sme2.5_05602.1_g00002.1, Sme2.5_05609.1_g00002.1, Sme2.5_05609.1_g00003.1, Sme2.5_05614.1_g00001.1, Sme2.5_05627.1_g00002.1, Sme2.5_05640.1_g00003.1,
Sme2.5_05642.1_g00003.1, Sme2.5_05651.1_g00002.1, Sme2.5_05651.1_g00003.1, Sme2.5_05659.1_g00003.1, Sme2.5_05669.1_g00001.1, Sme2.5_05672.1_g00001.1, Sme2.5_05676.1_g00003.1, Sme2.5_05678.1_g00001.1, Sme2.5_05678.1_g00003.1, Sme2.5_05694.1_g00001.1, Sme2.5_05704.1_g00001.1, Sme2.5_05733.1_g00005.1, Sme2.5_05733.1_g00006.1, Sme2.5_05733.1_g00007.1, Sme2.5_05742.1_g00001.1, Sme2.5_05753.1_g00004.1, Sme2.5_05759.1_g00003.1, Sme2.5_05759.1_g00004.1, Sme2.5_05761.1_g00002.1, Sme2.5_05785.1_g00003.1, Sme2.5_05793.1_g00005.1, Sme2.5_05799.1_g00001.1, Sme2.5_05806.1_g00002.1, Sme2.5_05807.1_g00002.1, Sme2.5_05807.1_g00005.1,
Sme2.5_05823.1_g00006.1, Sme2.5_05832.1_g00003.1, Sme2.5_05841.1_g00001.1, Sme2.5_05858.1_g00003.1, Sme2.5_05872.1_g00004.1, Sme2.5_05878.1_g00002.1, Sme2.5_05885.1_g00004.1, Sme2.5_05887.1_g00001.1, Sme2.5_05896.1_g00002.1, Sme2.5_05899.1_g00004.1, Sme2.5_05899.1_g00005.1, Sme2.5_05926.1_g00004.1, Sme2.5_05926.1_g00005.1, Sme2.5_05932.1_g00004.1, Sme2.5_05934.1_g00003.1, Sme2.5_05937.1_g00001.1, Sme2.5_05937.1_g00002.1, Sme2.5_05937.1_g00003.1, Sme2.5_05937.1_g00004.1, Sme2.5_05938.1_g00002.1, Sme2.5_05946.1_g00002.1, Sme2.5_05946.1_g00004.1, Sme2.5_05946.1_g00006.1, Sme2.5_05960.1_g00003.1, Sme2.5_05962.1_g00002.1,
Sme2.5_05974.1_g00002.1, Sme2.5_05975.1_g00003.1, Sme2.5_05984.1_g00003.1, Sme2.5_06000.1_g00005.1, Sme2.5_06002.1_g00002.1, Sme2.5_06002.1_g00003.1, Sme2.5_06006.1_g00003.1, Sme2.5_06008.1_g00003.1, Sme2.5_06028.1_g00003.1, Sme2.5_06032.1_g00002.1, Sme2.5_06042.1_g00004.1, Sme2.5_06062.1_g00001.1, Sme2.5_06081.1_g00002.1, Sme2.5_06083.1_g00009.1, Sme2.5_06083.1_g00010.1, Sme2.5_06105.1_g00005.1, Sme2.5_06112.1_g00001.1, Sme2.5_06117.1_g00002.1, Sme2.5_06147.1_g00001.1, Sme2.5_06147.1_g00005.1, Sme2.5_06150.1_g00001.1, Sme2.5_06153.1_g00003.1, Sme2.5_06185.1_g00004.1, Sme2.5_06187.1_g00001.1, Sme2.5_06194.1_g00002.1,
Sme2.5_06196.1_g00003.1, Sme2.5_06198.1_g00002.1, Sme2.5_06209.1_g00002.1, Sme2.5_06223.1_g00002.1, Sme2.5_06241.1_g00005.1, Sme2.5_06246.1_g00003.1, Sme2.5_06253.1_g00004.1, Sme2.5_06267.1_g00001.1, Sme2.5_06284.1_g00002.1, Sme2.5_06291.1_g00003.1, Sme2.5_06293.1_g00008.1, Sme2.5_06302.1_g00001.1, Sme2.5_06311.1_g00002.1, Sme2.5_06324.1_g00004.1, Sme2.5_06331.1_g00001.1, Sme2.5_06345.1_g00002.1, Sme2.5_06347.1_g00004.1, Sme2.5_06351.1_g00003.1, Sme2.5_06355.1_g00003.1, Sme2.5_06361.1_g00003.1, Sme2.5_06367.1_g00001.1, Sme2.5_06367.1_g00003.1, Sme2.5_06367.1_g00004.1, Sme2.5_06381.1_g00003.1, Sme2.5_06385.1_g00006.1,
Sme2.5_06389.1_g00004.1, Sme2.5_06404.1_g00002.1, Sme2.5_06407.1_g00006.1, Sme2.5_06407.1_g00007.1, Sme2.5_06412.1_g00004.1, Sme2.5_06422.1_g00003.1, Sme2.5_06433.1_g00004.1, Sme2.5_06433.1_g00005.1, Sme2.5_06433.1_g00007.1, Sme2.5_06449.1_g00002.1, Sme2.5_06453.1_g00001.1, Sme2.5_06461.1_g00002.1, Sme2.5_06466.1_g00002.1, Sme2.5_06480.1_g00002.1, Sme2.5_06482.1_g00002.1, Sme2.5_06487.1_g00005.1, Sme2.5_06487.1_g00006.1, Sme2.5_06493.1_g00002.1, Sme2.5_06504.1_g00004.1, Sme2.5_06507.1_g00005.1, Sme2.5_06514.1_g00004.1, Sme2.5_06524.1_g00003.1, Sme2.5_06536.1_g00001.1, Sme2.5_06538.1_g00003.1, Sme2.5_06541.1_g00003.1,
Sme2.5_06553.1_g00002.1, Sme2.5_06555.1_g00004.1, Sme2.5_06567.1_g00003.1, Sme2.5_06569.1_g00001.1, Sme2.5_06591.1_g00004.1, Sme2.5_06607.1_g00001.1, Sme2.5_06616.1_g00004.1, Sme2.5_06633.1_g00004.1, Sme2.5_06645.1_g00001.1, Sme2.5_06645.1_g00002.1, Sme2.5_06655.1_g00007.1, Sme2.5_06663.1_g00009.1, Sme2.5_06694.1_g00006.1, Sme2.5_06700.1_g00001.1, Sme2.5_06707.1_g00001.1, Sme2.5_06715.1_g00003.1, Sme2.5_06721.1_g00001.1, Sme2.5_06742.1_g00002.1, Sme2.5_06770.1_g00001.1, Sme2.5_06779.1_g00002.1, Sme2.5_06802.1_g00002.1, Sme2.5_06807.1_g00003.1, Sme2.5_06808.1_g00002.1, Sme2.5_06830.1_g00001.1, Sme2.5_06846.1_g00002.1,
Sme2.5_06848.1_g00002.1, Sme2.5_06863.1_g00001.1, Sme2.5_06874.1_g00005.1, Sme2.5_06876.1_g00004.1, Sme2.5_06882.1_g00002.1, Sme2.5_06893.1_g00003.1, Sme2.5_06897.1_g00004.1, Sme2.5_06900.1_g00002.1, Sme2.5_06919.1_g00004.1, Sme2.5_06927.1_g00002.1, Sme2.5_06927.1_g00006.1, Sme2.5_06930.1_g00001.1, Sme2.5_06951.1_g00001.1, Sme2.5_06951.1_g00002.1, Sme2.5_06957.1_g00003.1, Sme2.5_06964.1_g00002.1, Sme2.5_06965.1_g00002.1, Sme2.5_06968.1_g00003.1, Sme2.5_06968.1_g00004.1, Sme2.5_06985.1_g00002.1, Sme2.5_06988.1_g00002.1, Sme2.5_06989.1_g00002.1, Sme2.5_06992.1_g00001.1, Sme2.5_07009.1_g00003.1, Sme2.5_07009.1_g00004.1,
Sme2.5_07009.1_g00005.1, Sme2.5_07022.1_g00004.1, Sme2.5_07026.1_g00001.1, Sme2.5_07030.1_g00001.1, Sme2.5_07031.1_g00003.1, Sme2.5_07057.1_g00001.1, Sme2.5_07057.1_g00002.1, Sme2.5_07057.1_g00003.1, Sme2.5_07057.1_g00004.1, Sme2.5_07069.1_g00004.1, Sme2.5_07074.1_g00005.1, Sme2.5_07085.1_g00003.1, Sme2.5_07089.1_g00003.1, Sme2.5_07090.1_g00002.1, Sme2.5_07100.1_g00001.1, Sme2.5_07100.1_g00004.1, Sme2.5_07100.1_g00005.1, Sme2.5_07116.1_g00002.1, Sme2.5_07126.1_g00001.1, Sme2.5_07134.1_g00001.1, Sme2.5_07136.1_g00002.1, Sme2.5_07138.1_g00002.1, Sme2.5_07138.1_g00003.1, Sme2.5_07139.1_g00001.1, Sme2.5_07164.1_g00001.1,
Sme2.5_07185.1_g00001.1, Sme2.5_07185.1_g00004.1, Sme2.5_07219.1_g00001.1, Sme2.5_07230.1_g00001.1, Sme2.5_07235.1_g00003.1, Sme2.5_07243.1_g00003.1, Sme2.5_07244.1_g00003.1, Sme2.5_07256.1_g00001.1, Sme2.5_07259.1_g00004.1, Sme2.5_07267.1_g00006.1, Sme2.5_07296.1_g00002.1, Sme2.5_07320.1_g00003.1, Sme2.5_07332.1_g00003.1, Sme2.5_07370.1_g00002.1, Sme2.5_07382.1_g00002.1, Sme2.5_07387.1_g00004.1, Sme2.5_07408.1_g00003.1, Sme2.5_07416.1_g00003.1, Sme2.5_07434.1_g00001.1, Sme2.5_07463.1_g00003.1, Sme2.5_07463.1_g00005.1, Sme2.5_07469.1_g00006.1, Sme2.5_07484.1_g00006.1, Sme2.5_07485.1_g00002.1, Sme2.5_07499.1_g00002.1,
Sme2.5_07514.1_g00001.1, Sme2.5_07561.1_g00003.1, Sme2.5_07575.1_g00002.1, Sme2.5_07581.1_g00001.1, Sme2.5_07626.1_g00002.1, Sme2.5_07628.1_g00001.1, Sme2.5_07643.1_g00003.1, Sme2.5_07658.1_g00001.1, Sme2.5_07676.1_g00002.1, Sme2.5_07677.1_g00001.1, Sme2.5_07677.1_g00002.1, Sme2.5_07677.1_g00005.1, Sme2.5_07677.1_g00007.1, Sme2.5_07677.1_g00008.1, Sme2.5_07686.1_g00002.1, Sme2.5_07699.1_g00002.1, Sme2.5_07709.1_g00004.1, Sme2.5_07741.1_g00004.1, Sme2.5_07741.1_g00005.1, Sme2.5_07751.1_g00002.1, Sme2.5_07756.1_g00002.1, Sme2.5_07802.1_g00001.1, Sme2.5_07805.1_g00001.1, Sme2.5_07869.1_g00004.1, Sme2.5_07871.1_g00001.1,
Sme2.5_07881.1_g00007.1, Sme2.5_07882.1_g00003.1, Sme2.5_07892.1_g00001.1, Sme2.5_07892.1_g00006.1, Sme2.5_07892.1_g00007.1, Sme2.5_07925.1_g00004.1, Sme2.5_07931.1_g00002.1, Sme2.5_07939.1_g00001.1, Sme2.5_07939.1_g00005.1, Sme2.5_07948.1_g00001.1, Sme2.5_07968.1_g00001.1, Sme2.5_07977.1_g00001.1, Sme2.5_07982.1_g00003.1, Sme2.5_08014.1_g00002.1, Sme2.5_08022.1_g00003.1, Sme2.5_08031.1_g00001.1, Sme2.5_08046.1_g00002.1, Sme2.5_08058.1_g00006.1, Sme2.5_08069.1_g00005.1, Sme2.5_08069.1_g00006.1, Sme2.5_08071.1_g00002.1, Sme2.5_08118.1_g00002.1, Sme2.5_08132.1_g00003.1, Sme2.5_08138.1_g00003.1, Sme2.5_08144.1_g00007.1

Regulon: Sme2.5_00018.1_g00009.1 targets
